# Quorum sensing - Alienimonas californiensis
KEGG pathway acaf02024
Organism: Alienimonas californiensis (Prokaryotes > Bacteria > Planctomycetota > Alienimonas)
The steps and any description are KEGG's general ones. This genome's genes are matched to them by orthology.
Class: Cellular Processes > Cellular community - prokaryotes

## Genes
  trpE (CA12_29860): Anthranilate synthase component 1 [K01657; EC 4.1.3.27]
  pabA (CA12_01940): Aminodeoxychorismate synthase component 2 [K01658; EC 4.1.3.27]
  trpG (CA12_41320): Anthranilate synthase component 2 [K01658; EC 4.1.3.27]
  aroF_1 (CA12_20400): Phospho-2-dehydro-3-deoxyheptonate aldolase, Tyr-sensitive [K01626; EC 2.5.1.54]
  ribD (CA12_37140): Riboflavin biosynthesis protein RibD [K11752; EC 3.5.4.26, 1.1.1.193]
  CA12_06650: hypothetical protein [K09936]
  CA12_39840: preprotein translocase subunit SecG [K03075]
  secY (CA12_21470): Protein translocase subunit SecY [K03076]
  CA12_42160: preprotein translocase subunit SecA [K03070; EC 7.4.2.8]
  ftsY (CA12_26110): Signal recognition particle receptor FtsY [K03110]
  ffh (CA12_31580): Signal recognition particle protein [K03106; EC 3.6.5.4]
